UDP-alpha-D-glucuronate biosynthesis in Fusarium austroafricanum

Class: Nucleotide-sugar biosynthesis. Proteins placed by automatic annotation (unreviewed entries).

Sub-pathway: UDP-alpha-D-glucuronate from UDP-alpha-D-glucose
Step 1 of 1: UDP-glucose 6-dehydrogenase (EC 1.1.1.22). Genes: F53441_8764 (A0A8H4KAN3)
  UDP-alpha-D-glucose + 2 NAD(+) + H2O = UDP-alpha-D-glucuronate + 2 NADH + 3 H(+) [RHEA:23596]
